L-homocysteine biosynthesis in Kibdelosporangium phytohabitans

Class: Amino-acid biosynthesis. Proteins placed by automatic annotation (unreviewed entries).

Sub-pathway: L-homocysteine from S-adenosyl-L-homocysteine
Step 1 of 1: adenosylhomocysteinase (EC 3.13.2.1). Genes: ahcY (AOZ06_48055, A0A0N7F593), ahcY (AOZ06_26465, A0A0N9HRZ5), ahcY (AOZ06_42140, A0A0N9HZ50)
  S-adenosyl-L-homocysteine + H2O = L-homocysteine + adenosine [RHEA:21708]
